Gemmobacter-aquarius (paromita98/RECONSTRUCTION-OF-GENOME-SCALE-METABOLIC-MODEL): 3,5-dichlorocatechol degradation
Organism: Paragemmobacter aquarius
13 reactions and 1 gene.

reaction | equation | compartment | EC | gene rule | PMID
4-Carboxymethylenebut-2-en-4-olide lactonohydrolase | H2O + 4-Carboxymethylenebut-2-en-4-olide → H+ + Maleylacetate | cytosol | 3.1.1.45 | - | -
3-oxoadipate:NAD+ oxidoreductase | H+ + NADH + Maleylacetate → NAD + 3-Oxoadipate | cytosol | 1.3.1.32 | NZ_CP028918_1_301839_302882 | -
3-oxoadipate:NADP+ oxidoreductase | H+ + NADPH + Maleylacetate → NADP + 3-Oxoadipate | cytosol | 1.3.1.32 | NZ_CP028918_1_301839_302882 | -
5-fluoromuconolactone lactonohydrolase | H2O + 5-Fluoromuconolactone ⇌ 2 H+ + F- + Maleylacetate | cytosol | 3.1.1.45 | - | -
4-fluoromuconolactone lactonohydrolase | H2O + 4-Fluoromuconolactone ⇌ 2 H+ + F- + Maleylacetate | cytosol | 3.1.1.45 | - | -
Protoanemonin lactonohydrolase | H2O + Protoanemonin → H+ + cis-Acetylacrylate | cytosol | 3.1.1.45 | - | -
rxn03801 | H2O + cis-2-Chlorodienelactone → H+ + 2-Chloromaleylacetate | cytosol | 3.1.1.45 | - | -
4-carboxymethylenebut-2-en-4-olide lactonohydrolase | H2O + 2,5-Dichloro-carboxymethylenebut-2-en-4-olide → H+ + 2,5-Dichloro-4-oxohex-2-enedioate | cytosol | 3.1.1.45 | - | -
4-carboxymethylenebut-2-en-4-olide lactonohydrolase | H2O + trans-4-Carboxymethylenebut-2-en-4-olide → H+ + Maleylacetate | cytosol | 3.1.1.45 | - | -
2,3,5-trichlorodienelactone lactonohydrolase | H2O + 2,3,5-Trichlorodienelactone → H+ + 2,3,5-Trichloromaleylacetate | cytosol | 3.1.1.45 | - | -
dienelactone hydrolase | H2O + 3-Chloro-2-methyldienelactone → H+ + 3-Chloro-2-methylmaleylacetate | cytosol | 3.1.1.45 | - | -
dienelactone hydrolase | H2O + 2-Chloro-5-methyl-cis-dienelactone → H+ + 2-Chloro-5-methylmaleylacetate | cytosol | 3.1.1.45 | - | -
maleylacetate reductase | H+ + NADH + 5-Methylmaleylacetate → NAD + 2-Methyl-3-oxoadipate | cytosol | 1.3.1.32 | NZ_CP028918_1_301839_302882 | -